Organism: Streptomyces diacarni. Proteins placed by automatic annotation (unreviewed entries).

Sub-pathway: GMP from XMP (L-Gln route)
Step 1 of 1: GMP synthase (glutamine-hydrolyzing) (EC 6.3.5.2). Genes: guaA (DTL70_20465, A0A367ERC6)
  XMP + L-glutamine + ATP + H2O = GMP + L-glutamate + AMP + diphosphate + 2 H(+) [RHEA:11680]

Pathway: GMP biosynthesis (purine metabolism) in Streptomyces diacarni.
